L-proline degradation into L-glutamate in Bradyrhizobium valentinum

Class: Amino-acid degradation. Proteins placed by automatic annotation (unreviewed entries).

Sub-pathway: L-glutamate from L-proline
Step 2 of 2: L-glutamate gamma-semialdehyde dehydrogenase (EC 1.2.1.88); proline dehydrogenase (EC 1.5.5.2). Genes: CP49_13325 (A0A0R3KS65)
  L-glutamate 5-semialdehyde + NAD(+) + H2O = L-glutamate + NADH + 2 H(+) [RHEA:30235]
  L-proline + a quinone = (S)-1-pyrroline-5-carboxylate + a quinol + H(+) [RHEA:23784]
